L-homocysteine biosynthesis in Neoakkermansia glycaniphila

Class: Amino-acid biosynthesis. Proteins placed by automatic annotation (unreviewed entries).

Sub-pathway: L-homocysteine from S-adenosyl-L-homocysteine
Step 1 of 1: adenosylhomocysteinase (EC 3.13.2.1). Genes: ahcY (PYTT_1052, A0A1H6LA33)
  S-adenosyl-L-homocysteine + H2O = L-homocysteine + adenosine [RHEA:21708]
